A KEGG organism pathway
Organism: Legionella sainthelensi (Prokaryotes > Bacteria > other Gammaproteobacteria > Legionella)
Projected from a reference pathway through KEGG orthologs, so not all of it need apply to this organism.

## Reactions
- Trinitrotoluene => 4-Hydroxylamino-2,6-dinitrotoluene. Trinitrotoluene + 2 NADPH + 2 H+ <=> 4-Hydroxylamino-2,6-dinitrotoluene + 2 NADP+ + H2O (R08014, EC 1.-.-.-). Catalysed by N-ethylmaleimide reductase: CAB17_00105, CAB17_15425.
- Trinitrotoluene => 4-Hydroxylamino-2,6-dinitrotoluene. Trinitrotoluene + 2 NADH + 2 H+ <=> 4-Hydroxylamino-2,6-dinitrotoluene + 2 NAD+ + H2O (R08017, EC 1.-.-.-). Catalysed by N-ethylmaleimide reductase: CAB17_00105, CAB17_15425.
- Trinitrotoluene => 2-Hydroxylamino-4,6-dinitrotoluene. Trinitrotoluene + 2 NADH + 2 H+ <=> 2-Hydroxylamino-4,6-dinitrotoluene + 2 NAD+ + H2O (R08042, EC 1.-.-.-). Catalysed by N-ethylmaleimide reductase: CAB17_00105, CAB17_15425.

This pathway is Nitrotoluene degradation - Legionella sainthelensi.
KEGG pathway lsh00633
Class: Metabolism > Xenobiotics biodegradation and metabolism
